ultra-long-chain fatty acid biosynthesis in Fucus serratus
Subsystem of 16bestgem Fucus serratus MALE, a genome-scale metabolic model of Fucus serratus. It holds 20 reactions and 19 genes.

1. RXN-20332
   malonyl-CoA + cerotoyl-CoA + H+ → 3-oxooctacosanoyl-CoA + CO2 + coenzyme A  (cytosol)
   Genes: (F_serratus_M_contig244_7765_1) or (F_serratus_M_contig438_13398_1) or (F_serratus_M_contig71_18302_1) or (F_serratus_M_contig1211_1669_1) or (F_serratus_M_contig350_11218_1) or (F_serratus_M_contig850_19905_1) or (F_serratus_M_contig2286_7149_1) or (F_serratus_M_contig2286_7148_1 and F_serratus_M_contig2286_7149_1 and F_serratus_M_contig974_21062_1) or (F_serratus_M_contig5182_15174_1)

2. RXN-20333
   3-oxooctacosanoyl-CoA + NADPH + H+ → (3R)-3-hydroxyoctacosanoyl-CoA + NADP+  (cytosol)
   Genes: (F_serratus_M_contig569_16026_1) or (F_serratus_M_contig1007_166_1)

3. RXN-20334
   (3R)-3-hydroxyoctacosanoyl-CoA → trans-octacos-2-enoyl-CoA + H2O  (cytosol)
   Genes: (F_serratus_M_contig101_199_1) or (F_serratus_M_contig1831_5140_1 and F_serratus_M_contig552_15772_1) or (F_serratus_M_contig1831_5140_1) or (F_serratus_M_contig1320_2396_1 and F_serratus_M_contig387_12119_1)

4. RXN-20335
   trans-octacos-2-enoyl-CoA + NADPH + H+ → octacosanoyl-CoA + NADP+  (cytosol)
   Genes: (F_serratus_M_contig408_12616_1) or (F_serratus_M_contig465_14014_1)

5. RXN-20336
   malonyl-CoA + octacosanoyl-CoA + H+ → 3-oxotriacontanoyl-CoA + CO2 + coenzyme A  (cytosol)
   Genes: (F_serratus_M_contig71_18302_1) or (F_serratus_M_contig2286_7149_1) or (F_serratus_M_contig850_19905_1) or (F_serratus_M_contig438_13398_1) or (F_serratus_M_contig1211_1669_1) or (F_serratus_M_contig350_11218_1) or (F_serratus_M_contig244_7765_1) or (F_serratus_M_contig2286_7148_1 and F_serratus_M_contig2286_7149_1 and F_serratus_M_contig974_21062_1) or (F_serratus_M_contig5182_15174_1)

6. RXN-20337
   3-oxotriacontanoyl-CoA + NADPH + H+ → (3R)-3-hydroxytriacontanoyl-CoA + NADP+  (cytosol)
   Genes: (F_serratus_M_contig1007_166_1) or (F_serratus_M_contig569_16026_1)

7. RXN-20338
   (3R)-3-hydroxytriacontanoyl-CoA → trans-triaconta-2-enoyl-CoA + H2O  (cytosol)
   Genes: (F_serratus_M_contig101_199_1) or (F_serratus_M_contig1831_5140_1 and F_serratus_M_contig552_15772_1) or (F_serratus_M_contig1831_5140_1) or (F_serratus_M_contig1320_2396_1 and F_serratus_M_contig387_12119_1)

8. RXN-20339
   trans-triaconta-2-enoyl-CoA + NADPH + H+ → triacontanoyl-CoA + NADP+  (cytosol)
   Genes: (F_serratus_M_contig408_12616_1) or (F_serratus_M_contig465_14014_1)

9. RXN-20340
   malonyl-CoA + triacontanoyl-CoA + H+ → 3-oxodotriacontanoyl-CoA + CO2 + coenzyme A  (cytosol)
   Genes: (F_serratus_M_contig438_13398_1) or (F_serratus_M_contig850_19905_1) or (F_serratus_M_contig71_18302_1) or (F_serratus_M_contig350_11218_1) or (F_serratus_M_contig1211_1669_1) or (F_serratus_M_contig2286_7149_1) or (F_serratus_M_contig2286_7148_1 and F_serratus_M_contig2286_7149_1 and F_serratus_M_contig974_21062_1) or (F_serratus_M_contig244_7765_1) or (F_serratus_M_contig5182_15174_1)

10. RXN-20341
   3-oxodotriacontanoyl-CoA + NADPH + H+ → (3R)-3-hydroxydotriacontanoyl-CoA + NADP+  (cytosol)
   Genes: (F_serratus_M_contig1007_166_1) or (F_serratus_M_contig569_16026_1)

11. RXN-20342
   (3R)-3-hydroxydotriacontanoyl-CoA → trans-dotriaconta-2-enoyl-CoA + H2O  (cytosol)
   Genes: (F_serratus_M_contig101_199_1) or (F_serratus_M_contig1831_5140_1 and F_serratus_M_contig552_15772_1) or (F_serratus_M_contig1831_5140_1) or (F_serratus_M_contig1320_2396_1 and F_serratus_M_contig387_12119_1)

12. RXN-20343
   trans-dotriaconta-2-enoyl-CoA + NADPH + H+ → dotriacontanoyl-CoA + NADP+  (cytosol)
   Genes: (F_serratus_M_contig408_12616_1) or (F_serratus_M_contig465_14014_1)

13. RXN-20344
   malonyl-CoA + dotriacontanoyl-CoA + H+ → 3-oxotetratriacontanoyl-CoA + CO2 + coenzyme A  (cytosol)
   Genes: (F_serratus_M_contig438_13398_1) or (F_serratus_M_contig850_19905_1) or (F_serratus_M_contig71_18302_1) or (F_serratus_M_contig350_11218_1) or (F_serratus_M_contig1211_1669_1) or (F_serratus_M_contig2286_7149_1) or (F_serratus_M_contig2286_7148_1 and F_serratus_M_contig2286_7149_1 and F_serratus_M_contig974_21062_1) or (F_serratus_M_contig244_7765_1) or (F_serratus_M_contig5182_15174_1)

14. RXN-20345
   3-oxotetratriacontanoyl-CoA + NADPH + H+ → NADP+ + (3R)-3-hydroxytetratriacontanoyl-CoA  (cytosol)
   Genes: (F_serratus_M_contig1007_166_1) or (F_serratus_M_contig569_16026_1)

15. RXN-20346
   (3R)-3-hydroxytetratriacontanoyl-CoA → trans-tetratriaconta-2-enoyl-CoA + H2O  (cytosol)
   Genes: (F_serratus_M_contig101_199_1) or (F_serratus_M_contig1831_5140_1 and F_serratus_M_contig552_15772_1) or (F_serratus_M_contig1831_5140_1) or (F_serratus_M_contig1320_2396_1 and F_serratus_M_contig387_12119_1)

16. RXN-20347
   trans-tetratriaconta-2-enoyl-CoA + NADPH + H+ → tetratriacontanoyl-CoA + NADP+  (cytosol)
   Genes: (F_serratus_M_contig408_12616_1) or (F_serratus_M_contig465_14014_1)

17. RXN-20348
   malonyl-CoA + tetratriacontanoyl-CoA + H+ → 3-oxohexatriacontanoyl-CoA + CO2 + coenzyme A  (cytosol)
   Genes: (F_serratus_M_contig438_13398_1) or (F_serratus_M_contig1211_1669_1) or (F_serratus_M_contig350_11218_1) or (F_serratus_M_contig71_18302_1) or (F_serratus_M_contig850_19905_1) or (F_serratus_M_contig2286_7149_1) or (F_serratus_M_contig244_7765_1) or (F_serratus_M_contig2286_7148_1 and F_serratus_M_contig2286_7149_1 and F_serratus_M_contig974_21062_1) or (F_serratus_M_contig5182_15174_1)

18. RXN-20349
   3-oxohexatriacontanoyl-CoA + NADPH + H+ → (3R)-3-hydroxyhexatriacontanoyl-CoA + NADP+  (cytosol)
   Genes: (F_serratus_M_contig569_16026_1) or (F_serratus_M_contig1007_166_1)

19. RXN-20350
   (3R)-3-hydroxyhexatriacontanoyl-CoA → trans-hexatriaconta-2-enoyl-CoA + H2O  (cytosol)
   Genes: (F_serratus_M_contig101_199_1) or (F_serratus_M_contig1831_5140_1 and F_serratus_M_contig552_15772_1) or (F_serratus_M_contig1831_5140_1) or (F_serratus_M_contig1320_2396_1 and F_serratus_M_contig387_12119_1)

20. RXN-20351
   trans-hexatriaconta-2-enoyl-CoA + NADPH + H+ → hexatriacontanoyl-CoA + NADP+  (cytosol)
   Genes: (F_serratus_M_contig408_12616_1) or (F_serratus_M_contig465_14014_1)

Genes: F_serratus_M_contig244_7765_1, F_serratus_M_contig438_13398_1, F_serratus_M_contig71_18302_1, F_serratus_M_contig1211_1669_1, F_serratus_M_contig350_11218_1, F_serratus_M_contig850_19905_1, F_serratus_M_contig2286_7149_1, F_serratus_M_contig2286_7148_1, F_serratus_M_contig974_21062_1, F_serratus_M_contig5182_15174_1, F_serratus_M_contig569_16026_1, F_serratus_M_contig1007_166_1, F_serratus_M_contig101_199_1, F_serratus_M_contig1831_5140_1, F_serratus_M_contig552_15772_1, F_serratus_M_contig1320_2396_1, F_serratus_M_contig387_12119_1, F_serratus_M_contig408_12616_1, F_serratus_M_contig465_14014_1